Lipopolysaccharide biosynthesis in Polaribacter atrinae

Class: Bacterial outer membrane biogenesis. Proteins placed by automatic annotation (unreviewed entries).

Member: 3-deoxy-8-phosphooctulonate synthase (EC 2.5.1.55). Genes: LPB303_13925 (A0A176T547)
  D-arabinose 5-phosphate + phosphoenolpyruvate + H2O = 3-deoxy-alpha-D-manno-2-octulosonate-8-phosphate + phosphate [RHEA:14053]
